Pyridoxal 5'-phosphate salvage in Porphyromonas gingivicanis

Class: Cofactor metabolism. Proteins placed by automatic annotation (unreviewed entries).

Sub-pathway: pyridoxal 5'-phosphate from pyridoxine 5'-phosphate
Step 1 of 1: pyridoxal 5'-phosphate synthase (EC 1.4.3.5). Genes: pdxH (HQ36_07190, A0A0A2G279)
  pyridoxine 5'-phosphate + O2 = pyridoxal 5'-phosphate + H2O2 [RHEA:15149]
  pyridoxamine 5'-phosphate + O2 + H2O = pyridoxal 5'-phosphate + H2O2 + NH4(+) [RHEA:15817]
